DTTP biosynthesis in Pontibaca methylaminivorans

Class: Pyrimidine metabolism. Proteins placed by automatic annotation (unreviewed entries).

Member: thymidylate synthase (FAD) (EC 2.1.1.148). Genes: thyX (SAMN05421849_2253, A0A1R3X318)
  dUMP + (6R)-5,10-methylene-5,6,7,8-tetrahydrofolate + NADPH + H(+) = dTMP + (6S)-5,6,7,8-tetrahydrofolate + NADP(+) [RHEA:29043]
